# Photosynthesis > photophosphorylation > ATP synthase complex > assembly > assembly factor (BFA1)

Organism: Sorghum bicolor
Source: MapMan bin assignment (PLAZA 5.0)

Genes assigned to this bin (1):
- LOC110430089 (uncharacterized LOC110430089)

Identifier: 1.1.9.3.2
Parent bin: Photosynthesis > photophosphorylation > ATP synthase complex > assembly
